MapMan bin: Cell cycle organisation > mitosis and meiosis > chromosome segregation > centromere assembly and maintenance > CENH3-recruitment factor (KNL2/Mis18)
Species: Cenchrus purpureus
Database: MapMan bin assignment (PLAZA 5.0)
Identifier: 13.3.2.2.4
Parent bin: Cell cycle organisation > mitosis and meiosis > chromosome segregation > centromere assembly and maintenance

Genes assigned to this bin (3):
- GWHGAORA023421
- GWHGAORA023426
- GWHGAORA023422
